Organism: Thiolapillus brandeum. Proteins placed by automatic annotation (unreviewed entries).

Member: cysteine desulfurase (EC 2.8.1.7). Genes: iscS (TBH_C1083, A0A7U6GI36)
  (sulfur carrier)-H + L-cysteine = (sulfur carrier)-SH + L-alanine [RHEA:43892]

Pathway: iron-sulfur cluster biosynthesis (cofactor biosynthesis) in Thiolapillus brandeum.
